hexaprenyl diphosphate biosynthesis

Organism: Zea mays CML247
Source: MaizeGDB_E2P2_CML247 E2P2 pathway table (computationally predicted pathway/genome database)

Identifier: HEXPPSYN-PWY
Pathway class: All-trans Polyprenyl Diphosphate Biosynthesis
Linked pathways: (2E,6E)-farnesyl diphosphate -> trans, trans-farnesyl diphosphate biosynthesis -> superpathway of ergosterol biosynthesis I; all-trans-hexaprenyl diphosphate -> ubiquinol-6 biosynthesis from 4-hydroxybenzoate (eukaryotic) -> ubiquinol-6 biosynthesis from 4-aminobenzoate (yeast)
Evidence in the reference record: computational

Summary (from the reference record of this pathway):
In this pathway multiple units of isopentenyl diphosphate (IPP) undergo a series of polymerizations to form a polyisoprenoid chain.

The sequential addition of isoprenyl units to (2E,6E)-farnesyl diphosphate is performed by polyprenyl diphosphate synthase enzymes such as the Escherichia coli enzyme octaprenyl diphosphate synthase.

Additional isoprenoid units are added to a maximal length that is determined by the specific enzyme. Most organisms generate polyprenyl chains of predominantly one length. Once completed, the polyprenyl chain is incorporated into other molecules, such as quinones. The enzyme that attaches the polyprenyl chain to the quinone precursor molecule does not have a preference towards a particular length. Thus, the length of the polyprenyl chain in the mature quinone molecule is determined by the predominant polyprenyl diphosphate synthase enzyme of the organism.

In most organisms there is one type of a predominant quinone, with a specific polyprenyl chain length. However, most organisms also have minor amounts of quinones with a different polyprenyl chain length. Quinones that contain a chain of 6 isoprenyl units are not common in bacteria, although they are quite common in yeast. Among the bacteria whose primary quinone contains a 6-isoprenyl chain are members of the Gram-negative genera Helicobacter pylori [PMID 8674971], Capnocytophaga and Desulfovibrio, as well as some members of the Gram-positive genus Staphylococcus. For a review detailing the polyprenyl chain length distribution in different bacteria, see [PMID 7022156].

In Saccharomyces cerevisiae the initial addition of two isoprenyl units to form (2E,6E)-farnesyl diphosphate is catalyzed by farnesyl diphosphate synthase, encoded by FPP1. An additional unit is added by farnesyltranstransferase (encoded by BTS1), resulting in formation of geranylgeranyl diphosphate. The last enzyme in this pathway is hexaprenyl diphosphate synthase (encoded by COQ1), which adds additional isoprenoid units to a maximal length of 6 units. When yeast COQ1 mutants are complemented with homologs from other organisms, ubiquinone biosynthesis is restored, but the tail lenghth of the quinone depends on the source of the enzyme [PMID 9324242].

Reactions in order:
1. (2E,6E)-farnesyl diphosphate + 3 3-methylbut-3-en-1-yl diphosphate => all-trans-hexaprenyl diphosphate + 3 diphosphate (EC 2.5.1.83; TRANS-PENTAPRENYLTRANSFERASE-RXN)
   enzyme: hexaprenyl-diphosphate synthase [(2E,6E)-farnesyl-diphosphate specific], encoded by Zm00023ab305660

Genes (1): Zm00023ab305660
